# beta-Alanine metabolism - Methanoculleus bourgensis MAB1
KEGG pathway mema00410
Organism: Methanoculleus bourgensis MAB1 (Prokaryotes > Archaea > Methanobacteriota > Methanoculleus)
Genes are placed on KEGG's reference pathway by orthology. The organism may not use every step.
Class: Metabolism > Metabolism of other amino acids

[Reactions]
  beta-Alanine => D-4'-Phosphopantothenate. ATP + (R)-4-Phosphopantoate + beta-Alanine <=> AMP + Diphosphate + D-4'-Phosphopantothenate (R09379, EC 6.3.2.36). Catalysed by 4-phosphopantoate---beta-alanine ligase: MMAB1_1321.
  L-Aspartate => beta-Alanine. L-Aspartate <=> beta-Alanine + CO2 (R00489, EC 4.1.1.11). Catalysed by tyrosine decarboxylase / aspartate 1-decarboxylase: mfnA (MMAB1_0678).
